Organism: Mus musculus (translated from human by orthology)
Evidence: text mining, prediction, high-throughput screens or automatic expansion of pathway diagrams; not curated as such by hand

Text-mined or predicted regulation:
1. Transcription factors without a cited paper, each regulates transcription of [this gene product]: Cebpa, Ctcf, Fos, Hnf4a [PAZAR, DoRothEA confidence D]

Target: Rsph4a
Identifier: Q8BYM7
Protein name: Radial spoke head protein 4 homolog A